D-alanine biosynthesis in Siansivirga zeaxanthinifaciens CC-SAMT-1

Class: Amino-acid biosynthesis. Proteins placed by automatic annotation (unreviewed entries).

Sub-pathway: D-alanine from L-alanine
Step 1 of 1: alanine racemase (EC 5.1.1.1). Genes: AW14_04870 (A0A0C5WJZ2)
  L-alanine = D-alanine [RHEA:20249]
